# Mismatch repair - Deinococcus maricopensis
KEGG pathway dmr03430
Organism: Deinococcus maricopensis (Prokaryotes > Bacteria > Deinococcota > Deinococcus)
Genes are placed on KEGG's reference pathway by orthology. The organism may not use every step.
Class: Genetic Information Processing > Replication and repair

DNA mismatch repair (MMR) is a highly conserved biological pathway that plays a key role in maintaining genomic stability. MMR corrects DNA mismatches generated during DNA replication, thereby preventing mutations from becoming permanent in dividing cells. MMR also suppresses homologous recombination and was recently shown to play a role in DNA damage signaling. Defects in MMR are associated with genome-wide instability, predisposition to certain types of cancer including HNPCC, resistance to certain chemotherapeutic agents, and abnormalities in meiosis and sterility in mammalian systems. The Escherichia coli MMR pathway has been extensively studied and is well characterized. In E. coli, the mismatch-activated MutS-MutL-ATP complex licenses MutH to incise the nearest unmethylated GATC sequence. UvrD and an exonuclease generate a gap. This gap is filled by pol III and DNA ligase. The GATC sites are then methylated by Dam. Several human MMR proteins have been identified based on their homology to E. coli MMR proteins. These include human homologs of MutS and MutL. Although E. coli MutS and MutL proteins are homodimers, human MutS and MutL homologs are heterodimers. The role of hemimethylated dGATC sites as a signal for strand discrimination is not conserved from E. coli to human. Human MMR is presumed to be nick-directed in vivo, and is thought to discriminate daughter and template strands using a strand-specific nick.

## Genes
  Deima_2507: DNA mismatch repair protein MutS [K03555]
  Deima_1663: MutS2 protein [K07456]
  Deima_2506: DNA mismatch repair protein mutL [K03572]
  Deima_0393: putative UvrD/rep helicase family protein [K03657; EC 5.6.2.4]
  Deima_1926: UvrD/REP helicase [K03657; EC 5.6.2.4]
  Deima_3113: Exodeoxyribonuclease VII [K03601; EC 3.1.11.6]
  Deima_3117: Exonuclease VII small subunit [K03602; EC 3.1.11.6]
  Deima_2062: single-stranded-DNA-specific exonuclease RecJ [K07462; EC 3.1.-.-]
  Deima_0524: single-strand binding protein [K03111]
  Deima_0473: DNA polymerase III, alpha subunit [K02337; EC 2.7.7.7]
  Deima_0002: DNA polymerase III, beta subunit [K02338; EC 2.7.7.7]
  Deima_0798: DNA polymerase III, subunits gamma and tau [K02343; EC 2.7.7.7]
  Deima_1294: DNA polymerase III, delta subunit [K02340; EC 2.7.7.7]
  Deima_0035: DNA polymerase III, epsilon subunit [K02342; EC 2.7.7.7]
  Deima_0043: Exonuclease RNase T and DNA polymerase III [K02342; EC 2.7.7.7]
  Deima_1950: DNA ligase [K01972; EC 6.5.1.2]
  Deima_3171: D12 class N6 adenine-specific DNA methyltransferase [K06223; EC 2.1.1.72]
